Organism: Bipolaris maydis ATCC 48331. Proteins placed by automatic annotation (unreviewed entries).

Sub-pathway: xanthine from guanine
Step 1 of 1: guanine deaminase (EC 3.5.4.3). Genes: COCC4DRAFT_50538 (N4X9G4)
  guanine + H2O + H(+) = xanthine + NH4(+) [RHEA:14665]

Pathway: guanine degradation (purine metabolism) in Bipolaris maydis ATCC 48331.
